L-threonine biosynthesis in Aequorivita ciconiae

Class: Amino-acid biosynthesis. Proteins placed by automatic annotation (unreviewed entries).

Sub-pathway: L-threonine from L-aspartate
Step 1 of 5: aspartate kinase (EC 2.7.2.4). Genes: EI546_11125 (A0A410G4M2)
  L-aspartate + ATP = 4-phospho-L-aspartate + ADP [RHEA:23776]
Step 2 of 5: aspartate-semialdehyde dehydrogenase (EC 1.2.1.11). Genes: asd (EI546_12270, A0A410G584)
  L-aspartate 4-semialdehyde + phosphate + NADP(+) = 4-phospho-L-aspartate + NADPH + H(+) [RHEA:24284]
